Pathway: Bacterial chemotaxis - Virgibacillus halodenitrificans
KEGG pathway vhl02030
Organism: Virgibacillus halodenitrificans (Prokaryotes > Bacteria > Bacilli > Virgibacillus)
Derived from the reference map by orthology, which does not show that the pathway is active here.
Class: Cellular Processes > Cell motility

Interactions and regulation (reference wiring, genes placed by orthology):
  BME96_13675 [cheA] activates BME96_10260 [cheY]/BME96_10695 [cheY]/BME96_13665 [cheY] and BME96_10650 [cheB] by phosphorylation.
  BME96_10650 [cheB] activates and inhibits BME96_01860 [mcp] group (BME96_01860 [mcp], BME96_13655 [mcp], BME96_14555 [mcp], BME96_15040 [mcp], BME96_16845 [mcp]) by demethylation.
  BME96_01860 [mcp] group activates the complex of BME96_10645 [cheW]/BME96_13670 [cheW] + BME96_13675 [cheA].
  BME96_10260 [cheY]/BME96_10695 [cheY]/BME96_13665 [cheY] acts indirectly on the complex of BME96_10700 [fliN] + BME96_10705 [fliM] + BME96_10760 [fliG].
  BME96_10260 [cheY]/BME96_10695 [cheY]/BME96_13665 [cheY] dissociates from BME96_10640 [cheC].
  BME96_10640 [cheC] binds BME96_10635 [cheD].
  BME96_10635 [cheD] activates BME96_01860 [mcp] group.
  The complex of BME96_10700 [fliN] + BME96_10705 [fliM] + BME96_10760 [fliG] acts indirectly on the complex of BME96_07335 [motA]/BME96_13690 [motA] + BME96_07340 [motB]/BME96_13685 [motB].
  BME96_09735 [cheR] activates and inhibits BME96_01860 [mcp] group by methylation.
  BME96_13680 [cheX] inhibits BME96_10260 [cheY]/BME96_10695 [cheY]/BME96_13665 [cheY] by dephosphorylation.
  BME96_10700 [fliN] inhibits BME96_10260 [cheY]/BME96_10695 [cheY]/BME96_13665 [cheY] by dephosphorylation.

Genes:
  BME96_01860: methyl-accepting chemotaxis protein [K03406]
  BME96_13655: hypothetical protein [K03406]
  BME96_14555: chemotaxis protein [K03406]
  BME96_15040: methyl-accepting chemotaxis protein [K03406]
  BME96_16845: methyl-accepting chemotaxis protein [K03406]
  BME96_13675: chemotaxis protein CheA [K03407; EC 2.7.13.3]
  BME96_10645: chemotaxis protein CheW [K03408]
  BME96_13670: chemotaxis protein CheW [K03408]
  BME96_10260: two-component system response regulator [K03413]
  BME96_10695: two-component system response regulator [K03413]
  BME96_13665: two-component system response regulator [K03413]
  BME96_10640: CheY-P-specific phosphatase CheC [K03410]
  BME96_13680: chemotaxis protein CheX [K03409]
  BME96_10650: chemotaxis response regulator protein-glutamate methylesterase [K03412; EC 3.1.1.61, 3.5.1.44]
  BME96_10635: chemotaxis protein CheD [K03411; EC 3.5.1.44]
  BME96_09735: chemotaxis protein CheR [K00575; EC 2.1.1.80]
  BME96_10760: flagellar motor switch protein FliG [K02410]
  BME96_10705: flagellar motor switch protein FliM [K02416]
  BME96_10700: flagellar motor switch phosphatase FliY [K02417]
  BME96_07335: motility protein A [K02556]
  BME96_13690: flagellar motor protein MotA [K02556]
  BME96_07340: flagellar motor protein MotS [K02557]
  BME96_13685: flagellar motor protein MotB [K02557]
